# Carbon fixation pathways in prokaryotes - Candidatus Sulfurimonas baltica
KEGG pathway sbal00720
Organism: Candidatus Sulfurimonas baltica (Prokaryotes > Bacteria > Campylobacterota > Sulfurimonas)
The steps and any description are KEGG's general ones. This genome's genes are matched to them by orthology.
Class: Metabolism > Energy metabolism

Carbon fixation is an important pathway for autotrophs living in various environments. Plants and cyanobacteria fix CO2 as organic compounds using solar energy mainly by the reductive pentose phosphate cycle (also called Calvin cycle, Calvin-Benson cycle, or Calvin-Benson-Bassham cycle). There are, at least, five additional carbon fixation pathways known to exist in autotrophic bacteria and archaea, which differ in reducing compounds, energy source, and oxygen sensitivity of enzymes. (i) The reductive citric acid cycle (Arnon-Buchanan cycle) is found in microaerophiles and anaerobes, such as green sulfur bacteria. In one complete turn of this cycle, four molecules of CO2 are fixed by the enzymes that are sensitive to oxygen, resulting in the production of one molecule of oxaloacetate, which is itself an intermediate of the cycle. (ii) The reductive acetyl-CoA pathway (Wood-Ljungdahl pathway) is found in strictly anaerobic bacteria and archaea (Proteobacteria, Planctomycetes, Spirochaetes, and Euryarchaeota), some of which are methane-forming. A bifunctional enzyme, carbon monoxide dehydrogenase/acetyl-CoA synthase, catalyzes the reactions from CO2 to CO and from CO2 to a methyl group, and then to generate acetyl-CoA. (iii) The 3-hydroxypropionate bicycle is found in some green non-sulphur bacteria of the family Chloroflexaceae. In one complete turn of this bicycle, three molecules of bicarbonate are converted into one molecule of pyruvate. In addition, this bicycle provides the secondary benefit of useful intermediates for biosynthesis: acetyl-CoA, glyoxylate, and succinyl-CoA. (iv) The hydroxypropionate-hydroxybutyrate cycle is found in aerobic Crenarchaeota, Acidianus, Metallosphaera, and Sulfolobales. Some of the intermediates and the carboxylation reactions are the same as in the 3-hydroxypropionate bicycle. One complete turn of this cycle generates two molecules of acetyl-CoA, one of which is reutilized in the the cycle and the other is removed for cell material biosynthesis. (v) The dicarboxylate-hydroxybutyrate cycle was named after its intermediates: succinate (a kind of dicarboxylate) and hydroxybutyrate. This cycle has been found only in Ignicoccus hospitals, a strictly anaerobic hyperthermophilic archaea. Recent genome study suggests that this cycle may exist in Desulfurococcales (to which Ignicoccus belongs) and Thermoproteales (a taxon close to the origin of archaea). The first half of the cycle, from acetyl-CoA to succinate-CoA, corresponds to the reductive citric acid cycle and the latter half of the cycle, from succinate-CoA to two molecules of acetyl-CoA, corresponds to the hydroxypropionate-hydroxybutyrate cycle.

Reductive citrate cycle (Arnon-Buchanan cycle) (module M00173, complete in this genome)
1. Acetyl-CoA => Pyruvate. 2 Reduced ferredoxin + Acetyl-CoA + CO2 + 2 H+ <=> 2 Oxidized ferredoxin + Pyruvate + CoA (R01196, EC 1.2.7.1, 1.2.7.11). Catalysed by pyruvate ferredoxin oxidoreductase alpha subunit: HUE88_12590; pyruvate ferredoxin oxidoreductase beta subunit: HUE88_12585; pyruvate ferredoxin oxidoreductase delta subunit: HUE88_12595; pyruvate ferredoxin oxidoreductase gamma subunit: HUE88_12600; 2-oxoglutarate/2-oxoacid ferredoxin oxidoreductase subunit alpha: HUE88_06310; 2-oxoglutarate/2-oxoacid ferredoxin oxidoreductase subunit beta: HUE88_06315. Alternatively: Pyruvate + CoA + Oxidized flavodoxin <=> Acetyl-CoA + CO2 + Reduced flavodoxin (R10866, EC 1.2.8.1). Catalysed by pyruvate synthase (flavodoxin) subunit A: HUE88_12590; pyruvate synthase (flavodoxin) subunit B: HUE88_12585; pyruvate synthase (flavodoxin) subunit C: HUE88_12600; pyruvate synthase (flavodoxin) subunit D: HUE88_12595.
2. Pyruvate => Phosphoenolpyruvate. ATP + Pyruvate + H2O <=> AMP + Phosphoenolpyruvate + Orthophosphate (R00199, EC 2.7.9.2). Catalysed by pyruvate, water dikinase: ppsA (HUE88_00325).
3. Phosphoenolpyruvate => Oxaloacetate. Reaction R00345. No gene is listed for this step.
Alternative to steps 2-3: Pyruvate => Oxaloacetate. ATP + Pyruvate + HCO3- <=> ADP + Orthophosphate + Oxaloacetate (R00344, EC 6.4.1.1). Catalysed by pyruvate carboxylase subunit A: HUE88_04755, HUE88_09440; pyruvate carboxylase subunit B: HUE88_04390.
4. Oxaloacetate => (S)-Malate. (S)-Malate + NAD+ <=> Oxaloacetate + NADH + H+ (R00342, EC 1.1.1.37). Catalysed by malate dehydrogenase: mdh (HUE88_06285).
5. (S)-Malate <=> Fumarate. (S)-Malate <=> Fumarate + H2O (R01082, EC 4.2.1.2). Catalysed by fumarate hydratase, class II: fumC (HUE88_06290).
6. Fumarate <=> Succinate. Quinone + Succinate <=> Hydroquinone + Fumarate (R02164, EC 1.3.5.1). Catalysed by succinate dehydrogenase flavoprotein subunit: HUE88_05150; succinate dehydrogenase flavoprotein subunit: HUE88_05175; succinate dehydrogenase iron-sulfur subunit: sdhB (HUE88_05170); succinate dehydrogenase cytochrome b subunit: HUE88_05165; succinate dehydrogenase iron-sulfur subunit: HUE88_05145; succinate dehydrogenase subunit C: HUE88_05155. Alternatively: Succinate + NAD+ <=> Fumarate + NADH + H+ (R00402, EC 1.3.1.6). Catalysed by NADH-dependent fumarate reductase subunit A: HUE88_00200.
7. Succinate => Succinyl-CoA. ATP + Succinate + CoA <=> ADP + Orthophosphate + Succinyl-CoA (R00405, EC 6.2.1.5). Catalysed by succinyl-CoA synthetase alpha subunit: sucD (HUE88_06300); succinyl-CoA synthetase beta subunit: sucC (HUE88_06295).
8. Succinyl-CoA => 2-Oxoglutarate. 2 Reduced ferredoxin + Succinyl-CoA + CO2 + 2 H+ <=> 2 Oxidized ferredoxin + 2-Oxoglutarate + CoA (R01197, EC 1.2.7.11, 1.2.7.3). Catalysed by 2-oxoglutarate/2-oxoacid ferredoxin oxidoreductase subunit alpha: HUE88_06310; 2-oxoglutarate/2-oxoacid ferredoxin oxidoreductase subunit beta: HUE88_06315; 2-oxoglutarate ferredoxin oxidoreductase subunit delta: HUE88_06305; 2-oxoglutarate ferredoxin oxidoreductase subunit gamma: HUE88_06320.
9. 2-Oxoglutarate => Isocitrate. Isocitrate + NADP+ <=> 2-Oxoglutarate + CO2 + NADPH + H+ (R00267, EC 1.1.1.42). Catalysed by isocitrate dehydrogenase: HUE88_06280.
10. Isocitrate => cis-Aconitate. Isocitrate <=> cis-Aconitate + H2O (R01900, EC 4.2.1.3). Catalysed by aconitate hydratase 2 / 2-methylisocitrate dehydratase: acnB (HUE88_06250).
11. cis-Aconitate => Citrate. Citrate <=> cis-Aconitate + H2O (R01325, EC 4.2.1.3). Catalysed by aconitate hydratase 2 / 2-methylisocitrate dehydratase: acnB.
12. Citrate => (3S)-Citryl-CoA. Reaction R01322. No gene is listed for this step.
13. (3S)-Citryl-CoA => Oxaloacetate + Acetyl-CoA. Reaction R00354. No gene is listed for this step.
Alternative to steps 12-13: Citrate => Acetyl-CoA. ATP + Citrate + CoA <=> ADP + Orthophosphate + Acetyl-CoA + Oxaloacetate (R00352, EC 2.3.3.8). Catalysed by ATP-citrate lyase alpha-subunit: HUE88_09990; ATP-citrate lyase beta-subunit: HUE88_09995.

Phosphate acetyltransferase-acetate kinase pathway, acetyl-CoA => acetate (module M00579, complete in this genome)
1. Acetyl-CoA <=> Acetyl phosphate. Acetyl-CoA + Orthophosphate <=> CoA + Acetyl phosphate (R00230, EC 2.3.1.8). Catalysed by phosphate acetyltransferase: pta (HUE88_02685).
2. Acetyl phosphate <=> Acetate. ATP + Acetate <=> ADP + Acetyl phosphate (R00315, EC 2.7.2.1). Catalysed by acetate kinase: HUE88_02690.

Further reactions
Acetyl-CoA => Malonyl-CoA. ATP + Acetyl-CoA + HCO3- <=> ADP + Orthophosphate + Malonyl-CoA (R00742, EC 6.4.1.2). Catalysed by acetyl-CoA carboxylase carboxyl transferase subunit alpha: accA (HUE88_02210); acetyl-CoA carboxylase carboxyl transferase subunit beta: HUE88_05345.
CO2 => Formate. Formate + NADP+ <=> CO2 + NADPH + H+ (R00134, EC 1.17.1.10). Catalysed by formate dehydrogenase (NADP+) beta subunit: HUE88_01240.
10-Formyltetrahydrofolate => 5,10-Methenyltetrahydrofolate. 5,10-Methenyltetrahydrofolate + H2O <=> 10-Formyltetrahydrofolate + H+ (R01655, EC 3.5.4.9). Catalysed by methylenetetrahydrofolate dehydrogenase (NADP+) / methenyltetrahydrofolate cyclohydrolase: folD (HUE88_05270).
5,10-Methenyltetrahydrofolate => 5,10-Methylenetetrahydrofolate. 5,10-Methylenetetrahydrofolate + NADP+ <=> 5,10-Methenyltetrahydrofolate + NADPH (R01220, EC 1.5.1.5). Catalysed by methylenetetrahydrofolate dehydrogenase (NADP+) / methenyltetrahydrofolate cyclohydrolase: folD.
Acetate => Acetyl-CoA. ATP + Acetate + CoA <=> AMP + Diphosphate + Acetyl-CoA (R00235, EC 6.2.1.1). Catalysed by acetyl-CoA synthetase: acs (HUE88_03295), acsA (HUE88_12765).

Compounds on the reference map, across all species
CO2; Pyruvate; Acetyl-CoA; 2-Oxoglutarate; Acetate; Oxaloacetate; Succinate; Glyoxylate; Formate; Phosphoenolpyruvate; Malonyl-CoA; Succinyl-CoA; Propanoyl-CoA; Tetrahydrofolate; Fumarate; 5,10-Methylenetetrahydrofolate; (S)-Malate; Citrate; 3-Oxopropanoate; Acetyl phosphate; Succinate semialdehyde; 10-Formyltetrahydrofolate; CO; HCO3-; Isocitrate; Acetoacetyl-CoA; cis-Aconitate; 5-Methyltetrahydrofolate; 5,10-Methenyltetrahydrofolate; (3S)-Citryl-CoA; (S)-Methylmalonyl-CoA; Crotonoyl-CoA; Propenoyl-CoA; 4-Hydroxybutanoic acid; (3S)-Citramalyl-CoA; 3-Hydroxypropanoate; (S)-3-Hydroxybutanoyl-CoA; (R)-Methylmalonyl-CoA; L-Malyl-CoA; 3-Hydroxypropionyl-CoA; L-erythro-3-Methylmalyl-CoA; 2-Methylfumaryl-CoA; 4-Hydroxybutyryl-CoA; 3-Methylfumaryl-CoA

Modules complete in this genome
Reductive citrate cycle (Arnon-Buchanan cycle) (M00173)
Phosphate acetyltransferase-acetate kinase pathway, acetyl-CoA => acetate (M00579)

Related pathways
Carbon fixation by Calvin cycle
